ZIFL1
Organism: Arabidopsis thaliana
Protein name: Protein ZINC INDUCED FACILITATOR-LIKE 1

Ligands in cell-cell communication lists:
- AT1G75880: listed by PlantPhoneDB; from STRING